MapMan bin: Protein homeostasis > proteolysis
Species: Cenchrus purpureus
Database: MapMan bin assignment (PLAZA 5.0)
Identifier: 19.4
Parent bin: Protein homeostasis
Child terms with annotated genes: Protein homeostasis > proteolysis > cysteine-type peptidase activities (116); Protein homeostasis > proteolysis > serine-type peptidase activities (355); Protein homeostasis > proteolysis > aspartic-type peptidase activities (300); Protein homeostasis > proteolysis > threonine-type peptidase activities (12); Protein homeostasis > proteolysis > metallopeptidase activities (149); Protein homeostasis > proteolysis > protease inhibitor activities (149)

Protein homeostasis > proteolysis > cysteine-type peptidase activities (116):
- GWHGAORA017705
- GWHGAORA019661
- GWHGAORA012432
- GWHGAORA037643
- GWHGAORA036271
- GWHGAORA064835
- GWHGAORA061244
- GWHGAORA020910
- GWHGAORA054942
- GWHGAORA019240
- GWHGAORA023559
- GWHGAORA022053
- GWHGAORA039691
- GWHGAORA021958
- GWHGAORA052076
- GWHGAORA052072
- GWHGAORA018277
- GWHGAORA039672
- GWHGAORA037645
- GWHGAORA026053
- GWHGAORA038480
- GWHGAORA015577
- GWHGAORA002623
- GWHGAORA027668
- GWHGAORA028163
- GWHGAORA062527
- GWHGAORA022059
- GWHGAORA007992
- GWHGAORA037569
- GWHGAORA004664
- GWHGAORA028838
- GWHGAORA012437
- GWHGAORA045885
- GWHGAORA036272
- GWHGAORA057718
- GWHGAORA054045
- GWHGAORA063570
- GWHGAORA042266
- GWHGAORA060088
- GWHGAORA063815
- GWHGAORA021042
- GWHGAORA023616
- GWHGAORA042898
- GWHGAORA042946
- GWHGAORA044747
- GWHGAORA024693
- GWHGAORA059745
- GWHGAORA047016
- GWHGAORA004776
- GWHGAORA052961
- GWHGAORA037288
- GWHGAORA029709
- GWHGAORA037642
- GWHGAORA055678
- GWHGAORA025728
- GWHGAORA027650
- GWHGAORA063553
- GWHGAORA060882
- GWHGAORA042889
- GWHGAORA053349
- GWHGAORA062469
- GWHGAORA008082
- GWHGAORA052073
- GWHGAORA037570
- GWHGAORA054095
- GWHGAORA015575
- GWHGAORA008004
- GWHGAORA047759
- GWHGAORA012436
- GWHGAORA063385
- GWHGAORA064521
- GWHGAORA050894
- GWHGAORA036273
- GWHGAORA031650
- GWHGAORA032658
- GWHGAORA063568
- GWHGAORA024647
- GWHGAORA025425
- GWHGAORA029712
- GWHGAORA004099
- GWHGAORA056773
- GWHGAORA047018
- GWHGAORA012434
- GWHGAORA011088
- GWHGAORA011401
- GWHGAORA047676
- GWHGAORA011090
- GWHGAORA063551
- GWHGAORA007129
- GWHGAORA060008
- GWHGAORA064182
- GWHGAORA043676
- GWHGAORA011089
- GWHGAORA017116
- GWHGAORA012433
- GWHGAORA056085
- GWHGAORA023491
- GWHGAORA021027
- GWHGAORA064181
- GWHGAORA045271
- GWHGAORA053061
- GWHGAORA015565
- GWHGAORA028079
- GWHGAORA051406
- GWHGAORA051401
- GWHGAORA004686
- GWHGAORA060946
- GWHGAORA008403
- GWHGAORA039066
- GWHGAORA020915
- GWHGAORA019198
- GWHGAORA053949
- GWHGAORA053003
- GWHGAORA026614
- GWHGAORA021984
- GWHGAORA052280

Protein homeostasis > proteolysis > serine-type peptidase activities (355):
GWHGAORA027298, GWHGAORA050993, GWHGAORA042236, GWHGAORA023849, GWHGAORA044923, GWHGAORA015921, GWHGAORA051793, GWHGAORA029311, GWHGAORA004018, GWHGAORA005097, GWHGAORA055271, GWHGAORA047896, GWHGAORA059948, GWHGAORA012901, GWHGAORA033671, GWHGAORA003910, GWHGAORA011248, GWHGAORA049815, GWHGAORA008874, GWHGAORA003618, GWHGAORA031751, GWHGAORA028498, GWHGAORA052972, GWHGAORA003684, GWHGAORA054412,
GWHGAORA019513, GWHGAORA050027, GWHGAORA059530, GWHGAORA003936, GWHGAORA040023, GWHGAORA023987, GWHGAORA009380, GWHGAORA031238, GWHGAORA003432, GWHGAORA001639, GWHGAORA041920, GWHGAORA062744, GWHGAORA053766, GWHGAORA035684, GWHGAORA033031, GWHGAORA044913, GWHGAORA047894, GWHGAORA061498, GWHGAORA041257, GWHGAORA056389, GWHGAORA007133, GWHGAORA047892, GWHGAORA029310, GWHGAORA060464, GWHGAORA004016,
GWHGAORA021802, GWHGAORA040301, GWHGAORA054875, GWHGAORA048351, GWHGAORA016070, GWHGAORA041365, GWHGAORA028486, GWHGAORA045568, GWHGAORA050550, GWHGAORA039977, GWHGAORA027872, GWHGAORA050028, GWHGAORA052625, GWHGAORA062720, GWHGAORA033050, GWHGAORA049769, GWHGAORA043472, GWHGAORA001666, GWHGAORA056962, GWHGAORA027293, GWHGAORA034616, GWHGAORA018818, GWHGAORA033550, GWHGAORA055715, GWHGAORA005107,
GWHGAORA005131, GWHGAORA040022, GWHGAORA032970, GWHGAORA040024, GWHGAORA056201, GWHGAORA017059, GWHGAORA018582, GWHGAORA001048, GWHGAORA060703, GWHGAORA004892, GWHGAORA005132, GWHGAORA032050, GWHGAORA064138, GWHGAORA031486, GWHGAORA030744, GWHGAORA057994, GWHGAORA039802, GWHGAORA004880, GWHGAORA028107, GWHGAORA044956, GWHGAORA032937, GWHGAORA047888, GWHGAORA002518, GWHGAORA024737, GWHGAORA061100,
GWHGAORA028195, GWHGAORA005187, GWHGAORA022790, GWHGAORA052030, GWHGAORA025510, GWHGAORA018584, GWHGAORA051079, GWHGAORA033491, GWHGAORA031457, GWHGAORA006052, GWHGAORA007877, GWHGAORA033673, GWHGAORA013348, GWHGAORA005065, GWHGAORA000410, GWHGAORA053043, GWHGAORA056027, GWHGAORA024593, GWHGAORA023213, GWHGAORA064499, GWHGAORA004081, GWHGAORA002999, GWHGAORA048647, GWHGAORA037402, GWHGAORA056294,
GWHGAORA012367, GWHGAORA038872, GWHGAORA026936, GWHGAORA042860, GWHGAORA002134, GWHGAORA005784, GWHGAORA065107, GWHGAORA042029, GWHGAORA033534, GWHGAORA005098, GWHGAORA039979, GWHGAORA016698, GWHGAORA053728, GWHGAORA044771, GWHGAORA004564, GWHGAORA039978, GWHGAORA048327, GWHGAORA007882, GWHGAORA032968, GWHGAORA036572, GWHGAORA039049, GWHGAORA021781, GWHGAORA031067, GWHGAORA055297, GWHGAORA027600,
GWHGAORA053313, GWHGAORA027772, GWHGAORA014893, GWHGAORA049780, GWHGAORA032939, GWHGAORA023127, GWHGAORA016256, GWHGAORA009376, GWHGAORA011642, GWHGAORA014628, GWHGAORA027981, GWHGAORA025998, GWHGAORA031050, GWHGAORA008940, GWHGAORA055719, GWHGAORA056804, GWHGAORA022001, GWHGAORA050840, GWHGAORA030611, GWHGAORA061899, GWHGAORA018111, GWHGAORA025505, GWHGAORA007145, GWHGAORA026902, GWHGAORA031497,
GWHGAORA033622, GWHGAORA064921, GWHGAORA027305, GWHGAORA023460, GWHGAORA039938, GWHGAORA004587, GWHGAORA037963, GWHGAORA017898, GWHGAORA042028, GWHGAORA044946, GWHGAORA028487, GWHGAORA001051, GWHGAORA027773, GWHGAORA056226, GWHGAORA025228, GWHGAORA047839, GWHGAORA028536, GWHGAORA025598, GWHGAORA026531, GWHGAORA052029, GWHGAORA056225, GWHGAORA009379, GWHGAORA064168, GWHGAORA048911, GWHGAORA007875,
GWHGAORA042548, GWHGAORA027516, GWHGAORA064978, GWHGAORA009119, GWHGAORA033674, GWHGAORA051080, GWHGAORA032938, GWHGAORA040015, GWHGAORA044031, GWHGAORA026195, GWHGAORA057170, GWHGAORA041941, GWHGAORA053048, GWHGAORA003111, GWHGAORA045801, GWHGAORA048936, GWHGAORA002141, GWHGAORA030677, GWHGAORA033669, GWHGAORA013331, GWHGAORA006381, GWHGAORA006064, GWHGAORA052644, GWHGAORA011305, GWHGAORA025969,
GWHGAORA027522, GWHGAORA062383, GWHGAORA047895, GWHGAORA045354, GWHGAORA029892, GWHGAORA031509, GWHGAORA012945, GWHGAORA035979, GWHGAORA046979, GWHGAORA041258, GWHGAORA038983, GWHGAORA028944, GWHGAORA011504, GWHGAORA039175, GWHGAORA054148, GWHGAORA034635, GWHGAORA042238, GWHGAORA009389, GWHGAORA064876, GWHGAORA062698, GWHGAORA032329, GWHGAORA025267, GWHGAORA057592, GWHGAORA002426, GWHGAORA057954,
GWHGAORA007874, GWHGAORA048011, GWHGAORA065007, GWHGAORA044900, GWHGAORA015756, GWHGAORA045196, GWHGAORA000961, GWHGAORA065348, GWHGAORA026534, GWHGAORA001801, GWHGAORA038427, GWHGAORA061014, GWHGAORA060144, GWHGAORA007427, GWHGAORA044042, GWHGAORA039373, GWHGAORA008971, GWHGAORA012266, GWHGAORA007876, GWHGAORA049806, GWHGAORA025011, GWHGAORA030602, GWHGAORA047148, GWHGAORA052623, GWHGAORA037319,
GWHGAORA055726, GWHGAORA007488, GWHGAORA033621, GWHGAORA004363, GWHGAORA056040, GWHGAORA027771, GWHGAORA037403, GWHGAORA037960, GWHGAORA022188, GWHGAORA059285, GWHGAORA017229, GWHGAORA042237, GWHGAORA059475, GWHGAORA004229, GWHGAORA022791, GWHGAORA019020, GWHGAORA031468, GWHGAORA027734, GWHGAORA009378, GWHGAORA006978, GWHGAORA038980, GWHGAORA047750, GWHGAORA052542, GWHGAORA032969, GWHGAORA024064,
GWHGAORA060451, GWHGAORA039245, GWHGAORA038578, GWHGAORA041290, GWHGAORA059068, GWHGAORA046984, GWHGAORA039418, GWHGAORA009377, GWHGAORA028535, GWHGAORA042362, GWHGAORA036444, GWHGAORA008012, GWHGAORA041289, GWHGAORA023459, GWHGAORA031629, GWHGAORA051590, GWHGAORA048372, GWHGAORA028485, GWHGAORA028537, GWHGAORA007873, GWHGAORA060593, GWHGAORA060998, GWHGAORA033670, GWHGAORA054168, GWHGAORA047411,
GWHGAORA043677, GWHGAORA043213, GWHGAORA054558, GWHGAORA012274, GWHGAORA019720, GWHGAORA007878, GWHGAORA004017, GWHGAORA052626, GWHGAORA062501, GWHGAORA053501, GWHGAORA007744, GWHGAORA037227, GWHGAORA056528, GWHGAORA049768, GWHGAORA042393, GWHGAORA025123, GWHGAORA052031, GWHGAORA018583, GWHGAORA048459, GWHGAORA045789, GWHGAORA058746, GWHGAORA051066, GWHGAORA004074, GWHGAORA045721, GWHGAORA047893,
GWHGAORA001056, GWHGAORA052028, GWHGAORA030791, GWHGAORA029935, GWHGAORA007928

Protein homeostasis > proteolysis > aspartic-type peptidase activities (300):
GWHGAORA003845, GWHGAORA017613, GWHGAORA061822, GWHGAORA047672, GWHGAORA030260, GWHGAORA048057, GWHGAORA031786, GWHGAORA022068, GWHGAORA060506, GWHGAORA004373, GWHGAORA017625, GWHGAORA064618, GWHGAORA016476, GWHGAORA001542, GWHGAORA006885, GWHGAORA059853, GWHGAORA030267, GWHGAORA026996, GWHGAORA061821, GWHGAORA055731, GWHGAORA007946, GWHGAORA042764, GWHGAORA016913, GWHGAORA045420, GWHGAORA046182,
GWHGAORA030106, GWHGAORA016479, GWHGAORA006886, GWHGAORA033438, GWHGAORA046179, GWHGAORA036654, GWHGAORA012495, GWHGAORA054031, GWHGAORA033829, GWHGAORA056925, GWHGAORA022084, GWHGAORA006401, GWHGAORA016470, GWHGAORA018081, GWHGAORA033141, GWHGAORA016475, GWHGAORA015221, GWHGAORA035031, GWHGAORA058355, GWHGAORA060749, GWHGAORA047822, GWHGAORA022803, GWHGAORA014228, GWHGAORA038788, GWHGAORA030268,
GWHGAORA009743, GWHGAORA036212, GWHGAORA064288, GWHGAORA043601, GWHGAORA012497, GWHGAORA060804, GWHGAORA001575, GWHGAORA043937, GWHGAORA001893, GWHGAORA002333, GWHGAORA042419, GWHGAORA014247, GWHGAORA030261, GWHGAORA017605, GWHGAORA007729, GWHGAORA060511, GWHGAORA053158, GWHGAORA022787, GWHGAORA042423, GWHGAORA017610, GWHGAORA016477, GWHGAORA014225, GWHGAORA001895, GWHGAORA012444, GWHGAORA039089,
GWHGAORA057745, GWHGAORA054828, GWHGAORA042416, GWHGAORA030265, GWHGAORA025147, GWHGAORA048918, GWHGAORA044054, GWHGAORA006785, GWHGAORA053864, GWHGAORA004327, GWHGAORA048892, GWHGAORA006033, GWHGAORA023457, GWHGAORA056972, GWHGAORA032944, GWHGAORA043938, GWHGAORA001720, GWHGAORA027337, GWHGAORA030264, GWHGAORA049424, GWHGAORA060540, GWHGAORA063705, GWHGAORA054028, GWHGAORA064683, GWHGAORA064318,
GWHGAORA041103, GWHGAORA048922, GWHGAORA053871, GWHGAORA016912, GWHGAORA017620, GWHGAORA005284, GWHGAORA006781, GWHGAORA046129, GWHGAORA048893, GWHGAORA007728, GWHGAORA042425, GWHGAORA054027, GWHGAORA016465, GWHGAORA020779, GWHGAORA016462, GWHGAORA057129, GWHGAORA033858, GWHGAORA054026, GWHGAORA009126, GWHGAORA016478, GWHGAORA036650, GWHGAORA022775, GWHGAORA062445, GWHGAORA048921, GWHGAORA017609,
GWHGAORA017600, GWHGAORA049833, GWHGAORA044336, GWHGAORA014226, GWHGAORA011164, GWHGAORA048895, GWHGAORA017618, GWHGAORA014246, GWHGAORA042418, GWHGAORA011177, GWHGAORA005818, GWHGAORA017596, GWHGAORA034178, GWHGAORA043844, GWHGAORA011165, GWHGAORA004065, GWHGAORA044636, GWHGAORA032077, GWHGAORA057757, GWHGAORA030980, GWHGAORA014453, GWHGAORA036346, GWHGAORA005849, GWHGAORA039465, GWHGAORA053169,
GWHGAORA008087, GWHGAORA055732, GWHGAORA022817, GWHGAORA056584, GWHGAORA060613, GWHGAORA017622, GWHGAORA030259, GWHGAORA042656, GWHGAORA006884, GWHGAORA058250, GWHGAORA022774, GWHGAORA036651, GWHGAORA043746, GWHGAORA035029, GWHGAORA022788, GWHGAORA016441, GWHGAORA027082, GWHGAORA025074, GWHGAORA055432, GWHGAORA036214, GWHGAORA046131, GWHGAORA060572, GWHGAORA060654, GWHGAORA056660, GWHGAORA025048,
GWHGAORA065466, GWHGAORA003548, GWHGAORA042426, GWHGAORA006782, GWHGAORA001896, GWHGAORA053875, GWHGAORA020682, GWHGAORA016583, GWHGAORA011176, GWHGAORA035030, GWHGAORA027338, GWHGAORA036652, GWHGAORA017604, GWHGAORA005240, GWHGAORA030161, GWHGAORA039037, GWHGAORA058208, GWHGAORA054029, GWHGAORA007378, GWHGAORA005435, GWHGAORA032549, GWHGAORA025277, GWHGAORA016444, GWHGAORA045011, GWHGAORA032316,
GWHGAORA016442, GWHGAORA002909, GWHGAORA014248, GWHGAORA006780, GWHGAORA025075, GWHGAORA001574, GWHGAORA041406, GWHGAORA042073, GWHGAORA037883, GWHGAORA011621, GWHGAORA038850, GWHGAORA004400, GWHGAORA017579, GWHGAORA017619, GWHGAORA007730, GWHGAORA023607, GWHGAORA020672, GWHGAORA000973, GWHGAORA031816, GWHGAORA014227, GWHGAORA062458, GWHGAORA025046, GWHGAORA061808, GWHGAORA033828, GWHGAORA053873,
GWHGAORA025078, GWHGAORA046181, GWHGAORA017595, GWHGAORA048056, GWHGAORA004326, GWHGAORA045184, GWHGAORA048429, GWHGAORA056587, GWHGAORA016448, GWHGAORA044200, GWHGAORA010306, GWHGAORA038856, GWHGAORA013653, GWHGAORA029530, GWHGAORA016451, GWHGAORA053159, GWHGAORA007945, GWHGAORA025100, GWHGAORA040157, GWHGAORA017626, GWHGAORA036261, GWHGAORA028812, GWHGAORA054018, GWHGAORA038789, GWHGAORA061809,
GWHGAORA003844, GWHGAORA056586, GWHGAORA014229, GWHGAORA032516, GWHGAORA048896, GWHGAORA042655, GWHGAORA048919, GWHGAORA025296, GWHGAORA042421, GWHGAORA056588, GWHGAORA026494, GWHGAORA006786, GWHGAORA054246, GWHGAORA017601, GWHGAORA040762, GWHGAORA000772, GWHGAORA046130, GWHGAORA060764, GWHGAORA022804, GWHGAORA040408, GWHGAORA047823, GWHGAORA056589, GWHGAORA011620, GWHGAORA022816, GWHGAORA048053,
GWHGAORA046180, GWHGAORA057761, GWHGAORA053869, GWHGAORA056585, GWHGAORA053868, GWHGAORA046272, GWHGAORA039998, GWHGAORA054019, GWHGAORA001543, GWHGAORA025045, GWHGAORA063617, GWHGAORA045419, GWHGAORA016450, GWHGAORA004118, GWHGAORA028799, GWHGAORA011625, GWHGAORA000758, GWHGAORA014379, GWHGAORA030266, GWHGAORA006887, GWHGAORA031400, GWHGAORA024455, GWHGAORA060505, GWHGAORA007727, GWHGAORA060507

Protein homeostasis > proteolysis > threonine-type peptidase activities (12):
- GWHGAORA053557
- GWHGAORA022718
- GWHGAORA041301
- GWHGAORA033507
- GWHGAORA061866
- GWHGAORA017298
- GWHGAORA041319
- GWHGAORA017296
- GWHGAORA053556
- GWHGAORA041552
- GWHGAORA033522
- GWHGAORA053555

Protein homeostasis > proteolysis > metallopeptidase activities (149):
GWHGAORA052050 GWHGAORA029024 GWHGAORA023767 GWHGAORA022211 GWHGAORA050113 GWHGAORA022698 GWHGAORA060692 GWHGAORA057423 GWHGAORA016666 GWHGAORA058882 GWHGAORA045024 GWHGAORA027433 GWHGAORA019518 GWHGAORA020495 GWHGAORA050070 GWHGAORA061872 GWHGAORA059166 GWHGAORA031647 GWHGAORA052827 GWHGAORA063825 GWHGAORA021507 GWHGAORA037331 GWHGAORA019893 GWHGAORA058057 GWHGAORA003604
GWHGAORA061102 GWHGAORA041996 GWHGAORA015001 GWHGAORA029148 GWHGAORA024808 GWHGAORA019523 GWHGAORA050654 GWHGAORA055868 GWHGAORA044751 GWHGAORA046374 GWHGAORA061917 GWHGAORA006551 GWHGAORA057795 GWHGAORA047320 GWHGAORA057804 GWHGAORA029944 GWHGAORA004094 GWHGAORA025172 GWHGAORA043678 GWHGAORA057311 GWHGAORA008953 GWHGAORA062350 GWHGAORA020492 GWHGAORA053656 GWHGAORA051058
GWHGAORA059598 GWHGAORA047225 GWHGAORA047218 GWHGAORA009060 GWHGAORA060644 GWHGAORA030544 GWHGAORA037189 GWHGAORA039920 GWHGAORA063021 GWHGAORA064703 GWHGAORA018604 GWHGAORA012380 GWHGAORA061329 GWHGAORA047219 GWHGAORA020259 GWHGAORA043968 GWHGAORA060237 GWHGAORA013284 GWHGAORA060672 GWHGAORA036124 GWHGAORA048779 GWHGAORA038566 GWHGAORA004985 GWHGAORA047220 GWHGAORA035681
GWHGAORA031389 GWHGAORA045411 GWHGAORA050643 GWHGAORA039919 GWHGAORA044750 GWHGAORA053666 GWHGAORA024157 GWHGAORA057458 GWHGAORA025220 GWHGAORA031908 GWHGAORA049255 GWHGAORA032621 GWHGAORA019950 GWHGAORA043671 GWHGAORA041758 GWHGAORA029996 GWHGAORA039061 GWHGAORA050071 GWHGAORA025600 GWHGAORA024665 GWHGAORA050381 GWHGAORA050072 GWHGAORA050114 GWHGAORA006976 GWHGAORA009064
GWHGAORA007476 GWHGAORA032405 GWHGAORA012704 GWHGAORA062357 GWHGAORA017413 GWHGAORA008303 GWHGAORA033206 GWHGAORA059692 GWHGAORA025192 GWHGAORA044768 GWHGAORA015845 GWHGAORA038176 GWHGAORA032656 GWHGAORA045845 GWHGAORA028772 GWHGAORA022252 GWHGAORA006573 GWHGAORA013350 GWHGAORA049196 GWHGAORA009063 GWHGAORA056558 GWHGAORA043733 GWHGAORA056501 GWHGAORA012311 GWHGAORA044767
GWHGAORA029048 GWHGAORA031648 GWHGAORA022221 GWHGAORA057446 GWHGAORA016727 GWHGAORA028296 GWHGAORA032663 GWHGAORA009065 GWHGAORA050116 GWHGAORA036351 GWHGAORA050115 GWHGAORA020493 GWHGAORA044557 GWHGAORA005048 GWHGAORA002314 GWHGAORA018566 GWHGAORA030988 GWHGAORA060833 GWHGAORA048995 GWHGAORA020302 GWHGAORA060023 GWHGAORA024275 GWHGAORA013333 GWHGAORA015880

Protein homeostasis > proteolysis > protease inhibitor activities (149):
GWHGAORA000684, GWHGAORA000699, GWHGAORA000700, GWHGAORA000726, GWHGAORA000727, GWHGAORA000728, GWHGAORA000903, GWHGAORA001452, GWHGAORA001454, GWHGAORA001815, GWHGAORA002632, GWHGAORA002950, GWHGAORA003410, GWHGAORA004679, GWHGAORA004681, GWHGAORA004774, GWHGAORA004775, GWHGAORA005184, GWHGAORA008611, GWHGAORA008614, GWHGAORA009272, GWHGAORA009362, GWHGAORA009363, GWHGAORA011357, GWHGAORA011358,
GWHGAORA011575, GWHGAORA011577, GWHGAORA011579, GWHGAORA011617, GWHGAORA011619, GWHGAORA011626, GWHGAORA011821, GWHGAORA011822, GWHGAORA013157, GWHGAORA013172, GWHGAORA014505, GWHGAORA014507, GWHGAORA014954, GWHGAORA014955, GWHGAORA014989, GWHGAORA014990, GWHGAORA014996, GWHGAORA018839, GWHGAORA018840, GWHGAORA018841, GWHGAORA018842, GWHGAORA020331, GWHGAORA022077, GWHGAORA022078, GWHGAORA022093,
GWHGAORA022094, GWHGAORA022095, GWHGAORA022180, GWHGAORA022557, GWHGAORA023407, GWHGAORA024086, GWHGAORA026682, GWHGAORA027909, GWHGAORA027912, GWHGAORA027944, GWHGAORA027945, GWHGAORA028055, GWHGAORA028056, GWHGAORA028058, GWHGAORA028059, GWHGAORA028060, GWHGAORA028602, GWHGAORA029778, GWHGAORA029779, GWHGAORA030473, GWHGAORA030934, GWHGAORA030936, GWHGAORA030964, GWHGAORA031260, GWHGAORA031261,
GWHGAORA031262, GWHGAORA031477, GWHGAORA031478, GWHGAORA031479, GWHGAORA033043, GWHGAORA033066, GWHGAORA033391, GWHGAORA034672, GWHGAORA034779, GWHGAORA034793, GWHGAORA034794, GWHGAORA037450, GWHGAORA037585, GWHGAORA037586, GWHGAORA037928, GWHGAORA038401, GWHGAORA039646, GWHGAORA039647, GWHGAORA039682, GWHGAORA039684, GWHGAORA039685, GWHGAORA039689, GWHGAORA040298, GWHGAORA040715, GWHGAORA041508,
GWHGAORA041509, GWHGAORA041510, GWHGAORA041893, GWHGAORA041925, GWHGAORA042217, GWHGAORA042415, GWHGAORA042428, GWHGAORA042429, GWHGAORA042464, GWHGAORA044931, GWHGAORA044932, GWHGAORA044934, GWHGAORA045176, GWHGAORA045177, GWHGAORA045440, GWHGAORA045442, GWHGAORA045938, GWHGAORA046562, GWHGAORA047032, GWHGAORA047033, GWHGAORA049549, GWHGAORA050351, GWHGAORA051758, GWHGAORA051759, GWHGAORA051760,
GWHGAORA053074, GWHGAORA055013, GWHGAORA055016, GWHGAORA056336, GWHGAORA056337, GWHGAORA056340, GWHGAORA056341, GWHGAORA058049, GWHGAORA058114, GWHGAORA058443, GWHGAORA058464, GWHGAORA059499, GWHGAORA059560, GWHGAORA060193, GWHGAORA062084, GWHGAORA062389, GWHGAORA062431, GWHGAORA062432, GWHGAORA062435, GWHGAORA062436, GWHGAORA063609, GWHGAORA063898, GWHGAORA063997, GWHGAORA065313
